Phytohormone action > cytokinin > perception and signal transduction > receptor protein (AHK)
Utricularia gibba, MapMan bin assignment (PLAZA 5.0)

Identifier: 11.4.2.1
Parent bin: Phytohormone action > cytokinin > perception and signal transduction

Genes assigned to this bin (3):
- unitig_27.g25302
- unitig_8.g4021
- unitig_22.g5521
